Steroid biosynthesis - Aphidius gifuensis
KEGG pathway agif00100
Organism: Aphidius gifuensis (Eukaryotes > Animals > Insects > Hymenoptera)
Genes are placed on KEGG's reference pathway by orthology. The organism may not use every step.
Class: Metabolism > Lipid metabolism

Reactions
* 4,4-Dimethyl-5alpha-cholesta-8,14,24-trien-3beta-ol => 14-Demethyllanosterol. 14-Demethyllanosterol + NADP+ <=> 4,4-Dimethyl-5alpha-cholesta-8,14,24-trien-3beta-ol + NADPH + H+ (R05639, EC 1.3.1.70). Catalysed by Delta14-sterol reductase (lamin-B receptor): LBR (122851414).
* Cholesterol ester => Cholesterol. Cholesterol ester + H2O <=> Cholesterol + Fatty acid (R01462, EC 3.1.1.13). Catalysed by lysosomal acid lipase/cholesteryl ester hydrolase: 122849033, 122849040, 122849062, 122852243, 122853980, 122853981, 122853982, 122853985, 122859316, 122859329, 122859330, 122859760, 122859762, 122859770.
